# Ascorbate and aldarate metabolism - Phyllobacterium sp. 628
KEGG pathway phyl00053
Organism: Phyllobacterium sp. 628 (Prokaryotes > Bacteria > Alphaproteobacteria > Phyllobacterium)
The steps and any description are KEGG's general ones. This genome's genes are matched to them by orthology.
Class: Metabolism > Carbohydrate metabolism

UDP-GlcA/GalA biosynthesis, UDP-Glc => UDP-GlcA => UDP-GalA (module M00999, complete in this genome)
Step 1: UDP-glucose => UDP-glucuronate. UDP-glucose + H2O + 2 NAD+ <=> UDP-glucuronate + 2 NADH + 2 H+ (R00286, EC 1.1.1.22). Catalysed by UDPglucose 6-dehydrogenase: HB779_18655.
Step 2: UDP-glucuronate <=> UDP-D-galacturonate (R01385, EC 5.1.3.6). Catalysed by UDP-glucuronate 4-epimerase: HB779_10175.

Further reactions
  L-Gulonate <=> L-Gulono-1,4-lactone. L-Gulono-1,4-lactone + H2O <=> L-Gulonate (R02933, EC 3.1.1.17). Catalysed by gluconolactonase: HB779_00310, HB779_01915.
  L-Galactose => L-Galactono-1,4-lactone. L-Galactose + NAD+ <=> L-Galactono-1,4-lactone + NADH + H+ (R07675, EC 1.1.1.122). Catalysed by D-threo-aldose 1-dehydrogenase: HB779_00350.
  D-Glucuronolactone <=> D-Glucarate. D-Glucuronolactone + NAD+ + 2 H2O <=> D-Glucarate + NADH + H+ (R02957, EC 1.2.1.3). Catalysed by aldehyde dehydrogenase (NAD+): HB779_08460, HB779_13025, HB779_13180, HB779_22625.
  5-Dehydro-4-deoxy-D-glucarate <=> 2,5-Dioxopentanoate. 5-Dehydro-4-deoxy-D-glucarate <=> 2,5-Dioxopentanoate + H2O + CO2 (R02279, EC 4.2.1.41). Catalysed by 5-dehydro-4-deoxyglucarate dehydratase: kdgD (HB779_23410).
  2,5-Dioxopentanoate <=> 2-Oxoglutarate. 2,5-Dioxopentanoate + NADP+ + H2O <=> 2-Oxoglutarate + NADPH + H+ (R00264, EC 1.2.1.3). Catalysed by aldehyde dehydrogenase (NAD+): HB779_08460, HB779_13025, HB779_13180, HB779_22625.

Modules complete in this genome
  UDP-GlcA/GalA biosynthesis, UDP-Glc => UDP-GlcA => UDP-GalA (M00999)
